Organism: Streptomyces clavuligerus. Proteins placed by automatic annotation (unreviewed entries).

Member: glycerol-3-phosphate dehydrogenase [NAD(P)(+)] (EC 1.1.1.94); glycerol-3-phosphate dehydrogenase (NAD(+)) (EC 1.1.1.8). Genes: gpdA (SCLAV_4508, E2Q8W5)
  sn-glycerol 3-phosphate + NAD(+) = dihydroxyacetone phosphate + NADH + H(+) [RHEA:11092]
  sn-glycerol 3-phosphate + NADP(+) = dihydroxyacetone phosphate + NADPH + H(+) [RHEA:11096]

Pathway: glycerophospholipid metabolism (membrane lipid metabolism) in Streptomyces clavuligerus.
